KBase model GCF_000214725.1: genome-scale metabolic model of Methanobacterium paludis

The model has 740 reactions, 754 metabolites and 372 genes. Metabolites by compartment: cytosol 699, extracellular space 55.
The model file names no subsystems; reactions are grouped by the subsystem or pathway that their identifiers have in BiGG, VMH, KEGG or MetaCyc, so a group may be only a fragment of its pathway.

Subsystems (reactions, genes):
- Reactions with no subsystem: 152, 60
- Exchange and demand reactions: 56, 0
- Transport: 36, 12
- Glycerophospholipid metabolism: 36, 5
- Pyrimidine metabolism: 28, 22
- Porphyrin and chlorophyll metabolism: 28, 14
- Purine metabolism: 26, 20
- Phenylalanine, tyrosine and tryptophan biosynthesis: 18, 15
- Lipopolysaccharide biosynthesis: 18, 0
- Cysteine and methionine metabolism: 15, 14
- Glycine, serine and threonine metabolism: 13, 12
- Methane metabolism: 13, 27
- Ubiquinone and other terpenoid-quinone biosynthesis: 13, 4
- Folate biosynthesis: 12, 5
- Pantothenate and CoA biosynthesis: 11, 6
- Arginine and proline metabolism: 10, 7
- Histidine metabolism: 10, 10
- Terpenoid backbone biosynthesis: 10, 4
- Nicotinate and nicotinamide metabolism: 10, 7
- Glycolysis / Gluconeogenesis: 10, 11
- Lipopolysaccharide Biosynthesis / Recycling: 10, 0
- Riboflavin metabolism: 9, 4
- Alanine, aspartate and glutamate metabolism: 9, 11
- Transport, Inner Membrane: 9, 6
- Amino sugar and nucleotide sugar metabolism: 9, 8
- Valine, leucine and isoleucine biosynthesis: 8, 6
- Fatty acid biosynthesis: 8, 3
- Inorganic Ion Transport and Metabolism: 7, 16
- Lysine biosynthesis: 7, 3
- Pentose phosphate pathway: 7, 5
- Streptomycin biosynthesis: 6, 6
- Peptidoglycan biosynthesis: 6, 4
- Oxidative Phosphorylation: 5, 6
- Citrate cycle (TCA cycle): 5, 10
- Glyoxylate and dicarboxylate metabolism: 5, 6
- Pyruvate metabolism: 5, 5
- Thiamine metabolism: 5, 2
- Vitamin B6 metabolism: 4, 5
- Fatty Acid Degradation: 4, 1
- Glutathione metabolism: 3, 4
- Fructose and mannose metabolism: 3, 3
- Transport, extracellular: 3, 3
- Inositol phosphate metabolism: 3, 2
- Valine, leucine and isoleucine degradation: 3, 1
- Propanoate metabolism: 3, 1
- Cofactor and Prosthetic Group Biosynthesis: 3, 4
- D-Glutamine and D-glutamate metabolism: 3, 1
- superpathway of chorismate metabolism: 2, 1
- Nitrogen metabolism: 2, 5
- Citric Acid Cycle: 2, 4
- adenosylcobalamin biosynthesis II (aerobic): 2, 1
- Butanoate metabolism: 2, 3
- aerobic respiration I (cytochrome c): 2, 5
- long-chain fatty acid activation: 2, 2
- Aminobenzoate degradation: 2, 2
- One carbon pool by folate: 2, 0
- Caffeine metabolism: 2, 0
- Cell Envelope Biosynthesis: 2, 0
- Lipid A-core biosynthesis (E. coli K-12): 2, 0
- (aminomethyl)phosphonate degradation: 1, 1
- Cysteine Metabolism: 1, 1
- Transport, Vacuolar: 1, 0
- Purine and Pyrimidine Biosynthesis: 1, 2
- Peptidoglycan Metabolism: 1, 1
- Synthesis and degradation of ketone bodies: 1, 1
- Pentose and glucuronate interconversions: 1, 1
- Lipoic acid metabolism: 1, 1
- Lysine degradation: 1, 0
- Starch and sucrose metabolism: 1, 1
- Galactose metabolism: 1, 3
- Benzoate degradation: 1, 3
- Fatty acid elongation: 1, 1
- pyruvate to cytochrome bo oxidase electron transfer: 1, 1
- Central Metabolism: 1, 5
- Carbon fixation pathways in prokaryotes: 1, 4
- Channel-type facilitator: 1, 7
- trehalose biosynthesis I: 1, 1
- superpathway of histidine, purine, and pyrimidine biosynthesis: 1, 2
- Alternate Carbon: 1, 1
- Fatty acid activation: 1, 2
- Phenylalanine metabolism: 1, 2
- Teichoic acid biosynthesis: 1, 0
- Chloroalkane and chloroalkene degradation: 1, 0
- superpathway of (Kdo)2-lipid A biosynthesis: 1, 0
- Sulfur metabolism: 1, 0
- L-isoleucine degradation I: 1, 0
- Valine, leucine, and isoleucine metabolism: 1, 0
- L-leucine degradation I: 1, 0
- Carbon fixation in photosynthetic organisms: 1, 0
- Taurine and hypotaurine metabolism: 1, 0
- Alternate Carbon Metabolism: 1, 0
- beta-Alanine metabolism: 1, 0
- Biosynthesis of vancomycin group antibiotics: 1, 0
- superpathway of purine nucleotides de novo biosynthesis II: 1, 0
- D-Alanine metabolism: 1, 0
- L-lysine biosynthesis I: 1, 0
- Fatty acid synthesis: 1, 0
- Nucleotide Salvage Pathway: 1, 0

Biomass reaction GramNegativeBiomass auto biomass: 35.5403 H2O + 40.1102 ATP + 0.00309647 NAD + 0.00309647 NADP + 0.00309647 CoA + 0.00309647 FAD + 0.00309647 Pyridoxal phosphate + 0.00309647 S-Adenosyl-L-methionine + 0.219088 L-Glutamate + 0.00309647 Heme + 0.00309647 Mn2+ + 0.50987 Glycine + 0.00309647 Zn2+ + 0.427934 L-Alanine + 0.135407 GTP + 0.285438 L-Lysine + 0.200831 L-Aspartate + 0.00309647 GSH + 0.00309647 Sulfate + 0.246697 L-Arginine + 0.0841036 CTP + 0.219088 L-Glutamine + 0.179456 L-Serine + 0.00309647 TPP + 0.00309647 Cu2+ + 0.127801 L-Methionine + 0.0908319 UTP + 0.00309647 Ca2+ + 0.0472019 L-Tryptophan + 0.154519 L-Phenylalanine + 0.120677 L-Tyrosine + 0.0761465 L-Cysteine + 0.00309647 Tetrahydrofolate + 0.00309647 Cl- + 0.375389 L-Leucine + 0.0206056 dATP + 0.00309647 Putrescine + 0.0792636 L-Histidine + 0.184355 L-Proline + 0.200831 L-Asparagine + 0.00309647 Co2+ + 0.352233 L-Valine + 0.211073 L-Threonine + 0.00309647 Calomide + 0.00309647 10-Formyltetrahydrofolate + 0.00309647 K+ + 0.00309647 Riboflavin + 0.0114405 dGTP + 0.00309647 Mg + 0.00309647 Spermidine + 0.241799 L-Isoleucine + 0.00309647 5-Methyltetrahydrofolate + 0.0114405 dCTP + 0.0206056 TTP + 0.00309647 Siroheme + 0.0250106 Bactoprenyl diphosphate + 0.00309647 Fe2+ + 0.00309647 fe3 + 0.00309647 ACP + 0.00309647 2-Demethylmenaquinone 8 + 0.0250106 core oligosaccharide lipid A + 0.00309647 Menaquinone 8 + 0.010648 phosphatidylethanolamine dioctadecanoyl + 0.010648 Phosphatidylglycerol dioctadecanoyl + 0.00309647 Ubiquinone-8 + 0.0250106 Peptidoglycan polymer (n subunits) + 0.010648 Diisoheptadecanoylphosphatidylethanolamine + 0.010648 Dianteisoheptadecanoylphosphatidylethanolamine + 0.010648 Diisoheptadecanoylphosphatidylglycerol + 0.010648 Dianteisoheptadecanoylphosphatidylglycerol + 0.010648 Stearoylcardiolipin (B. subtilis) + 0.010648 Isoheptadecanoylcardiolipin (B. subtilis) + 0.010648 Anteisoheptadecanoylcardiolipin (B. subtilis) + Protein biosynthesis + DNA replication + RNA transcription => 40 ADP + 39.9969 Phosphate + 0.48461 PPi + 40 H+ + 0.00309647 Dimethylbenzimidazole + 0.00309647 Cobinamide + Biomass + 0.00309647 apo-ACP + 0.0250106 Peptidoglycan polymer (n-1 subunits)